Organism: Brenneria corticis. Proteins placed by automatic annotation (unreviewed entries).

Sub-pathway: S-adenosylmethioninamine from S-adenosyl-L-methionine
Step 1 of 1: adenosylmethionine decarboxylase (EC 4.1.1.50). Genes: speD (DDT56_19700, A0A2U1TPE0)
  S-adenosyl-L-methionine + H(+) = S-adenosyl 3-(methylsulfanyl)propylamine + CO2 [RHEA:15981]

Pathway: S-adenosylmethioninamine biosynthesis (amine and polyamine biosynthesis) in Brenneria corticis.
